Pathway: Terpenoid backbone biosynthesis - Acinetobacter wuhouensis
KEGG pathway awu00900
Organism: Acinetobacter wuhouensis (Prokaryotes > Bacteria > other Gammaproteobacteria > Acinetobacter)
The steps and any description are KEGG's general ones. This genome's genes are matched to them by orthology.
Class: Metabolism > Metabolism of terpenoids and polyketides

Terpenoids, also known as isoprenoids, are a large class of natural products consisting of isoprene (C5) units. There are two biosynthetic pathways, the mevalonate pathway and the non-mevalonate pathway or the MEP/DOXP pathway, for the terpenoid building blocks: isopentenyl diphosphate (IPP) and dimethylallyl diphosphate (DMAPP). The action of prenyltransferases then generates higher-order building blocks: geranyl diphosphate (GPP), farsenyl diphosphate (FPP), and geranylgeranyl diphosphate (GGPP), which are the precursors of monoterpenoids (C10), sesquiterpenoids (C15), and diterpenoids (C20), respectively. Condensation of these building blocks gives rise to the precursors of sterols (C30) and carotenoids (C40). The MEP/DOXP pathway is absent in higher animals and fungi, but in green plants the MEP/DOXP and mevalonate pathways co-exist in separate cellular compartments. The MEP/DOXP pathway, operating in the plastids, is responsible for the formation of essential oil monoterpenes and linalyl acetate, some sesquiterpenes, diterpenes, and carotenoids and phytol. The mevalonate pathway, operating in the cytosol, gives rise to triterpenes, sterols, and most sesquiterpenes.

C5 isoprenoid biosynthesis, non-mevalonate pathway (module M00096, partly present):
1. D-Glyceraldehyde 3-phosphate + Pyruvate <=> 1-Deoxy-D-xylulose 5-phosphate. Pyruvate + D-Glyceraldehyde 3-phosphate <=> 1-Deoxy-D-xylulose 5-phosphate + CO2 (R05636, EC 2.2.1.7). Catalysed by 1-deoxy-D-xylulose-5-phosphate synthase: BEN71_16795.
2. 1-Deoxy-D-xylulose 5-phosphate => 2-C-Methyl-D-erythritol 4-phosphate. 2-C-Methyl-D-erythritol 4-phosphate + NADP+ <=> 1-Deoxy-D-xylulose 5-phosphate + NADPH + H+ (R05688, EC 1.1.1.267). Catalysed by 1-deoxy-D-xylulose-5-phosphate reductoisomerase: BEN71_09185.
3. 2-C-Methyl-D-erythritol 4-phosphate => 4-(Cytidine 5'-diphospho)-2-C-methyl-D-erythritol. 2-C-Methyl-D-erythritol 4-phosphate + CTP <=> 4-(Cytidine 5'-diphospho)-2-C-methyl-D-erythritol + Diphosphate (R05633, EC 2.7.7.60). Catalysed by 2-C-methyl-D-erythritol 4-phosphate cytidylyltransferase: BEN71_10775.
4. 4-(Cytidine 5'-diphospho)-2-C-methyl-D-erythritol => 2-Phospho-4-(cytidine 5'-diphospho)-2-C-methyl-D-erythritol. 4-(Cytidine 5'-diphospho)-2-C-methyl-D-erythritol + ATP <=> 2-Phospho-4-(cytidine 5'-diphospho)-2-C-methyl-D-erythritol + ADP (R05634, EC 2.7.1.148). Catalysed by 4-diphosphocytidyl-2-C-methyl-D-erythritol kinase: BEN71_05275.
5. 2-Phospho-4-(cytidine 5'-diphospho)-2-C-methyl-D-erythritol => 2-C-Methyl-D-erythritol 2,4-cyclodiphosphate. 2-Phospho-4-(cytidine 5'-diphospho)-2-C-methyl-D-erythritol <=> 2-C-Methyl-D-erythritol 2,4-cyclodiphosphate + CMP (R05637, EC 4.6.1.12). Catalysed by 2-C-methyl-D-erythritol 2,4-cyclodiphosphate synthase: BEN71_10530.
6. 2-C-Methyl-D-erythritol 2,4-cyclodiphosphate => 1-Hydroxy-2-methyl-2-butenyl 4-diphosphate. 2-C-Methyl-D-erythritol 2,4-cyclodiphosphate + 2 Reduced ferredoxin <=> 1-Hydroxy-2-methyl-2-butenyl 4-diphosphate + H2O + 2 Oxidized ferredoxin (R08689, EC 1.17.7.1). Catalysed by (E)-4-hydroxy-3-methylbut-2-enyl-diphosphate synthase: BEN71_16080. Alternatively: 1-Hydroxy-2-methyl-2-butenyl 4-diphosphate + H2O + Oxidized flavodoxin <=> 2-C-Methyl-D-erythritol 2,4-cyclodiphosphate + Reduced flavodoxin (R10859, EC 1.17.7.3). Catalysed by (E)-4-hydroxy-3-methylbut-2-enyl-diphosphate synthase: BEN71_16080.
7. 1-Hydroxy-2-methyl-2-butenyl 4-diphosphate => Isopentenyl diphosphate. 1-Hydroxy-2-methyl-2-butenyl 4-diphosphate + 2 Reduced ferredoxin + 2 H+ <=> Isopentenyl diphosphate + 2 Oxidized ferredoxin + H2O (R05884, EC 1.17.7.4). Catalysed by 4-hydroxy-3-methylbut-2-en-1-yl diphosphate reductase: BEN71_02315.
8. Isopentenyl diphosphate <=> Dimethylallyl diphosphate. Reaction R01123. No gene is listed for this step.

C10-C20 isoprenoid biosynthesis, bacteria (module M00364, partly present):
1. Dimethylallyl diphosphate + Isopentenyl diphosphate => Geranyl diphosphate. Dimethylallyl diphosphate + Isopentenyl diphosphate <=> Diphosphate + Geranyl diphosphate (R01658, EC 2.5.1.1). Catalysed by farnesyl diphosphate synthase: BEN71_05055.
2. Geranyl diphosphate + Isopentenyl diphosphate => trans,trans-Farnesyl diphosphate. Geranyl diphosphate + Isopentenyl diphosphate <=> Diphosphate + trans,trans-Farnesyl diphosphate (R02003, EC 2.5.1.10). Catalysed by farnesyl diphosphate synthase: BEN71_05055.
3. trans,trans-Farnesyl diphosphate + Isopentenyl diphosphate => Geranylgeranyl diphosphate. Reaction R02061. No gene is listed for this step.

Further reactions:
* Acetyl-CoA <=> Acetoacetyl-CoA. 2 Acetyl-CoA <=> CoA + Acetoacetyl-CoA (R00238, EC 2.3.1.9). Catalysed by acetyl-CoA C-acetyltransferase: BEN71_04140, BEN71_07970, BEN71_11885, BEN71_15400.
* 1-Hydroxy-2-methyl-2-butenyl 4-diphosphate => Dimethylallyl diphosphate. Dimethylallyl diphosphate + 2 Oxidized ferredoxin + H2O <=> 1-Hydroxy-2-methyl-2-butenyl 4-diphosphate + 2 Reduced ferredoxin + 2 H+ (R08210, EC 1.17.7.4). Catalysed by 4-hydroxy-3-methylbut-2-en-1-yl diphosphate reductase: BEN71_02315.
* trans,trans-Farnesyl diphosphate => di-trans,poly-cis-Undecaprenyl diphosphate. trans,trans-Farnesyl diphosphate + 8 Isopentenyl diphosphate <=> di-trans,poly-cis-Undecaprenyl diphosphate + 8 Diphosphate (R06447, EC 2.5.1.31). Catalysed by undecaprenyl diphosphate synthase: uppS (BEN71_09175).
* trans,trans-Farnesyl diphosphate => all-trans-Octaprenyl diphosphate. trans,trans-Farnesyl diphosphate + 5 Isopentenyl diphosphate <=> all-trans-Octaprenyl diphosphate + 5 Diphosphate (R09248, EC 2.5.1.90). Catalysed by octaprenyl-diphosphate synthase: BEN71_14045.

Compounds on the reference map, across all species:
Pyruvate; Acetyl-CoA; D-Glyceraldehyde 3-phosphate; Isopentenyl diphosphate; Dimethylallyl diphosphate; Acetoacetyl-CoA; Geranyl diphosphate; Geranylgeranyl diphosphate; (S)-3-Hydroxy-3-methylglutaryl-CoA; (R)-Mevalonate; trans,trans-Farnesyl diphosphate; (R)-5-Phosphomevalonate; (2E,6E)-Farnesol; (R)-5-Diphosphomevalonate; all-trans-Hexaprenyl diphosphate; cis-1,4-Polyisoprene; 2-trans,6-trans-Farnesal; all-trans-Nonaprenyl diphosphate; all-trans-Octaprenyl diphosphate; all-trans-Heptaprenyl diphosphate; Protein C-terminal S-farnesyl-L-cysteine; di-trans,poly-cis-Undecaprenyl diphosphate; Protein C-terminal S-farnesyl-L-cysteine methyl ester; Phytyl diphosphate; ditrans,polycis-Polyprenyl diphosphate; Polyprenol; 2-C-Methyl-D-erythritol 4-phosphate; 4-(Cytidine 5'-diphospho)-2-C-methyl-D-erythritol; 2-Phospho-4-(cytidine 5'-diphospho)-2-C-methyl-D-erythritol; 1-Deoxy-D-xylulose 5-phosphate; 2-C-Methyl-D-erythritol 2,4-cyclodiphosphate; 1-Hydroxy-2-methyl-2-butenyl 4-diphosphate; Isoprene; 2-cis,6-trans-Farnesyl diphosphate; all-trans-Decaprenyl diphosphate; trans,octacis-Decaprenyl diphosphate; Farnesylcysteine; 2-cis,6-cis-Farnesyl diphosphate; tritrans,heptacis-Undecaprenyl diphosphate; trans,polycis-Polyprenyl diphosphate; S-Farnesyl protein; trans,trans-Farnesyl phosphate; Isopentenyl phosphate; (R)-Mevalonate 3-phosphate; (R)-Mevalonate 3,5-bisphosphate; trans-Anhydromevalonate 5-phosphate

Related pathways:
* Glycolysis / Gluconeogenesis; Ubiquinone and other terpenoid-quinone biosynthesis; Cysteine and methionine metabolism
